Lipoic acid metabolism - Thioalkalivibrio versutus
KEGG pathway tvr00785
Organism: Thioalkalivibrio versutus (Prokaryotes > Bacteria > other Gammaproteobacteria > Thioalkalivibrio)
Genes are placed on KEGG's reference pathway by orthology. The organism may not use every step.
Class: Metabolism > Metabolism of cofactors and vitamins

Pyruvate oxidation, pyruvate => acetyl-CoA (module M00307, complete in this genome):
1. Pyruvate + Thiamin diphosphate => 2-(alpha-Hydroxyethyl)thiamine diphosphate. Pyruvate + Thiamin diphosphate <=> 2-(alpha-Hydroxyethyl)thiamine diphosphate + CO2 (R00014, EC 1.2.4.1). Catalysed by pyruvate dehydrogenase E1 component: aceE (TVD_12050).
2. 2-(alpha-Hydroxyethyl)thiamine diphosphate + Enzyme N6-(lipoyl)lysine <=> [Dihydrolipoyllysine-residue acetyltransferase] S-acetyldihydrolipoyllysine + Thiamin diphosphate (R03270, EC 1.2.4.1). Catalysed by pyruvate dehydrogenase E1 component: aceE.
3. [Dihydrolipoyllysine-residue acetyltransferase] S-acetyldihydrolipoyllysine => Acetyl-CoA + Enzyme N6-(dihydrolipoyl)lysine. Acetyl-CoA + Enzyme N6-(dihydrolipoyl)lysine <=> CoA + [Dihydrolipoyllysine-residue acetyltransferase] S-acetyldihydrolipoyllysine (R02569, EC 2.3.1.12). Catalysed by pyruvate dehydrogenase E2 component (dihydrolipoyllysine-residue acetyltransferase): TVD_12045.
Alternative to steps 1-3: Pyruvate => Acetyl-CoA. Pyruvate + CoA + NAD+ <=> Acetyl-CoA + CO2 + NADH + H+ (R00209, EC 1.2.1.104). Catalysed by pyruvate dehydrogenase E1 component: aceE; dihydrolipoyl dehydrogenase: TVD_10160, TVD_12040; pyruvate dehydrogenase E2 component (dihydrolipoyllysine-residue acetyltransferase): TVD_12045.
4. Enzyme N6-(dihydrolipoyl)lysine <=> Enzyme N6-(lipoyl)lysine. Enzyme N6-(dihydrolipoyl)lysine + NAD+ <=> Enzyme N6-(lipoyl)lysine + NADH + H+ (R07618, EC 1.8.1.4). Catalysed by dihydrolipoyl dehydrogenase: TVD_10160, TVD_12040.

Lipoic acid biosynthesis, plants and bacteria, octanoyl-ACP => dihydrolipoyl-E2/H (module M00881, complete in this genome):
1. Octanoyl-[acp] => [Lipoyl-carrier protein E2]-N6-octanoyl-L-lysine. Octanoyl-[acp] + Lipoyl-carrier protein E2 <=> [Lipoyl-carrier protein E2]-N6-octanoyl-L-lysine + Acyl-carrier protein (R12427, EC 2.3.1.181). Catalysed by lipoyl(octanoyl) transferase: TVD_11025.
2. [Lipoyl-carrier protein E2]-N6-octanoyl-L-lysine => Enzyme N6-(dihydrolipoyl)lysine. [Lipoyl-carrier protein E2]-N6-octanoyl-L-lysine + [Fe-S] cluster scaffold protein carrying a [4Fe-4S]2+ cluster + 2 S-Adenosyl-L-methionine + 2 Reduced [2Fe-2S] ferredoxin + 8 H+ <=> Enzyme N6-(dihydrolipoyl)lysine + [Fe-S] cluster scaffold protein + 2 Hydrogen sulfide + 4 Fe2+ + 2 L-Methionine + 2 5'-Deoxyadenosine + 2 Oxidized [2Fe-2S] ferredoxin (R12423, EC 2.8.1.8). Catalysed by lipoyl synthase: TVD_11020.
3. From the substrate of step 1: Octanoyl-[acp] => [Glycine cleavage system H]-N6-octanoyl-L-lysine. Octanoyl-[acp] + Glycine cleavage system H <=> [Glycine cleavage system H]-N6-octanoyl-L-lysine + Acyl-carrier protein (R12428, EC 2.3.1.181). Catalysed by lipoyl(octanoyl) transferase: TVD_11025.
4. [Glycine cleavage system H]-N6-octanoyl-L-lysine => Dihydrolipoylprotein. [Glycine cleavage system H]-N6-octanoyl-L-lysine + [Fe-S] cluster scaffold protein carrying a [4Fe-4S]2+ cluster + 2 S-Adenosyl-L-methionine + 2 Reduced [2Fe-2S] ferredoxin + 8 H+ <=> Dihydrolipoylprotein + [Fe-S] cluster scaffold protein + 2 Hydrogen sulfide + 4 Fe2+ + 2 L-Methionine + 2 5'-Deoxyadenosine + 2 Oxidized [2Fe-2S] ferredoxin (R12424, EC 2.8.1.8). Catalysed by lipoyl synthase: TVD_11020.

Glycine cleavage system (module M00621, complete in this genome):
1. Glycine + Lipoylprotein <=> [Protein]-S8-aminomethyldihydrolipoyllysine + CO2 (R03425, EC 1.4.4.2). Catalysed by glycine cleavage system P protein (glycine dehydrogenase) subunit 1: TVD_04110; glycine cleavage system P protein (glycine dehydrogenase) subunit 2: TVD_04120.
2. [Protein]-S8-aminomethyldihydrolipoyllysine + Tetrahydrofolate <=> Dihydrolipoylprotein + 5,10-Methylenetetrahydrofolate + Ammonia (R04125, EC 2.1.2.10). Catalysed by glycine cleavage system T protein (aminomethyltransferase): gcvT (TVD_04100).
3. Dihydrolipoylprotein <=> Lipoylprotein. Dihydrolipoylprotein + NAD+ <=> Lipoylprotein + NADH + H+ (R03815, EC 1.8.1.4). Catalysed by dihydrolipoyl dehydrogenase: TVD_10160, TVD_12040.
4. From the substrate of step 2: Glycine + Tetrahydrofolate => Ammonia + 5,10-Methylenetetrahydrofolate. Glycine + Tetrahydrofolate + NAD+ <=> 5,10-Methylenetetrahydrofolate + Ammonia + CO2 + NADH + H+ (R01221, EC 1.4.1.27). Catalysed by glycine cleavage system P protein (glycine dehydrogenase) subunit 1: TVD_04110; glycine cleavage system P protein (glycine dehydrogenase) subunit 2: TVD_04120; dihydrolipoyl dehydrogenase: TVD_10160, TVD_12040; glycine cleavage system T protein (aminomethyltransferase): gcvT; glycine cleavage system H protein: TVD_04105, TVD_08630, TVD_10610, TVD_10620.

Further reactions:
[Glycine cleavage system H]-N6-octanoyl-L-lysine <=> Dihydrolipoylprotein (R12691). Catalysed by lipoyl synthase: TVD_10605; lipoyl synthase: TVD_10590.
2-Oxoglutarate + Thiamin diphosphate => 3-Carboxy-1-hydroxypropyl-ThPP. 2-Oxoglutarate + Thiamin diphosphate <=> 3-Carboxy-1-hydroxypropyl-ThPP + CO2 (R00621, EC 1.2.4.2). Catalysed by 2-oxoglutarate dehydrogenase E1 component: sucA (TVD_13145).
3-Carboxy-1-hydroxypropyl-ThPP + Enzyme N6-(lipoyl)lysine <=> [Dihydrolipoyllysine-residue succinyltransferase] S-succinyldihydrolipoyllysine + Thiamin diphosphate (R03316, EC 1.2.4.2). Catalysed by 2-oxoglutarate dehydrogenase E1 component: sucA.
[Dihydrolipoyllysine-residue succinyltransferase] S-glutaryldihydrolipoyllysine => Enzyme N6-(dihydrolipoyl)lysine + Glutaryl-CoA. Glutaryl-CoA + Enzyme N6-(dihydrolipoyl)lysine <=> CoA + [Dihydrolipoyllysine-residue succinyltransferase] S-glutaryldihydrolipoyllysine (R02571, EC 2.3.1.61). Catalysed by 2-oxoglutarate dehydrogenase E2 component (dihydrolipoamide succinyltransferase): TVD_13140.
[Dihydrolipoyllysine-residue succinyltransferase] S-succinyldihydrolipoyllysine => Succinyl-CoA + Enzyme N6-(dihydrolipoyl)lysine. Succinyl-CoA + Enzyme N6-(dihydrolipoyl)lysine <=> CoA + [Dihydrolipoyllysine-residue succinyltransferase] S-succinyldihydrolipoyllysine (R02570, EC 2.3.1.61). Catalysed by 2-oxoglutarate dehydrogenase E2 component (dihydrolipoamide succinyltransferase): TVD_13140.
(R)-Lipoate => Lipoyl-AMP. ATP + (R)-Lipoate <=> Diphosphate + Lipoyl-AMP (R07770, EC 6.3.1.20). Catalysed by lipoate---protein ligase: TVD_07545, TVD_10600.
Octanoic acid => [Lipoyl-carrier protein E2]-N6-octanoyl-L-lysine. ATP + Octanoic acid + Lipoyl-carrier protein E2 <=> [Lipoyl-carrier protein E2]-N6-octanoyl-L-lysine + AMP + Diphosphate (R12429, EC 6.3.1.20). Catalysed by lipoate---protein ligase: TVD_07545, TVD_10600.
(R)-Lipoate => Lipoylprotein. ATP + (R)-Lipoate + Glycine cleavage system H <=> Lipoylprotein + AMP + Diphosphate (R12433, EC 6.3.1.20). Catalysed by lipoate---protein ligase: TVD_07545, TVD_10600.
Dihydrolipoate => Dihydrolipoyl-AMP. ATP + Dihydrolipoate <=> Dihydrolipoyl-AMP + Diphosphate (R12434). Catalysed by lipoate---protein ligase: TVD_07545, TVD_10600.
(R)-Lipoate => Enzyme N6-(lipoyl)lysine. ATP + (R)-Lipoate + Lipoyl-carrier protein E2 <=> Enzyme N6-(lipoyl)lysine + AMP + Diphosphate (R12449, EC 6.3.1.20). Catalysed by lipoate---protein ligase: TVD_07545, TVD_10600.

Modules complete in this genome:
Glycine cleavage system (M00621)
Pyruvate oxidation, pyruvate => acetyl-CoA (M00307)
Lipoic acid biosynthesis, plants and bacteria, octanoyl-ACP => dihydrolipoyl-E2/H (M00881)
